RNA degradation - Thermococcus barophilus
KEGG pathway tba03018
Organism: Thermococcus barophilus (Prokaryotes > Archaea > Methanobacteriota > Thermococcus)
Derived from the reference map by orthology, which does not show that the pathway is active here.
Only part of this genome's gene assignments is listed here.
Class: Genetic Information Processing > Folding, sorting and degradation

The correct processing, quality control and turnover of cellular RNA molecules are critical to many aspects in the expression of genetic information. In eukaryotes, two major pathways of mRNA decay exist and both pathways are initiated by poly(A) shortening of the mRNA. In the 5' to 3' pathway, this is followed by decapping which then permits the 5' to 3' exonucleolytic degradation of transcripts. In the 3' to 5' pathway, the exosome, a large multisubunit complex, plays a key role. The exosome exists in archaeal cells, too. In bacteria, endoribonuclease E, a key enzyme involved in RNA decay and processing, organizes a protein complex called degradosome. RNase E or R interacts with the phosphate-dependent exoribonuclease polynucleotide phosphorylase, DEAD-box helicases, and additional factors in the RNA-degrading complex.

Genes
- TERMP_00137: enolase [K01689; EC 4.2.1.11]
- TERMP_01544: enolase [K01689; EC 4.2.1.11]
- TERMP_01196: cold-shock DEAD-box protein A [K05592; EC 5.6.2.7]
- TERMP_00163: exosome complex exonuclease 1 [K11600]
